A KEGG organism pathway
Organism: Mollisia scopiformis (Eukaryotes > Fungi > Ascomycetes > Leotiomycetes)
Genes are placed on KEGG's reference pathway by orthology. The organism may not use every step.

Reactions
  L-Aspartate => 4-Phospho-L-aspartate. ATP + L-Aspartate <=> ADP + 4-Phospho-L-aspartate (R00480, EC 2.7.2.4). Catalysed by aspartate kinase: LY89DRAFT_641170, LY89DRAFT_661399.
  Sulfate => Adenylyl sulfate. ATP + Sulfate <=> Diphosphate + Adenylyl sulfate (R00529, EC 2.7.7.4). Catalysed by sulfate adenylyltransferase: LY89DRAFT_589795.

Other genes on the map
  LY89DRAFT_712104: aspartate semialdehyde dehydrogenase-like protein [K00133; EC 1.2.1.11]

This pathway is Monobactam biosynthesis - Mollisia scopiformis.
KEGG pathway psco00261
Class: Metabolism > Biosynthesis of other secondary metabolites

Monobactams are beta-lactam antibiotics containing a monocyclic beta-lactam nucleus, which is structurally different from penicillin and cephalosporin core structures with another fused ring. This diagram shows biosynthesis of nocardicin A, a naturally occurring monobactam, via the pentapeptide formed by condensation of L-4-hydroxyphenylglycine (L-pHPG), L-arginine and L-serine. Other naturally occurring monobactams are also shown but the biosynthetic pathway is not yet fully characterized. Sulfazecin and other 3-aminomonobactamic acid derivatives are derived from serine or threonine, and tabtoxinine-beta-lactam is a phytotoxin. Aztreonam, a synthetic monobactam originally isolated as SQ 26,180 from Chromobacterium violaceum, is the first clinically used monobactam.
